Amino acids and related molecules in Pseudoxanthomonas suwonensis 11 1
Subsystem of EMBL GEMs Pseudoxanthomonas suwonensis 11 1, a genome-scale metabolic model of Pseudoxanthomonas suwonensis 11 1. It holds 7 reactions and 6 genes.
The model file names no subsystems; reactions are grouped by the subsystem or pathway that their identifiers have in BiGG, VMH, KEGG or MetaCyc, so a group may be only a fragment of its pathway.

reaction | equation | compartment | EC | gene rule | PMID
Arginase | L-Arginine + H2O => Urea + L Ornithine | cytosol | 3.5.3.1 | WP_013536189.1 | -
Ornithine carbamoyltransferase | Carbamoyl phosphate + L Ornithine <=> L-Citrulline + H+ + Phosphate | cytosol | 2.1.3.3 | WP_013534901.1 | -
Dihydroxy acid dehydratase  2 3 dihydroxy 3 methylpentanoate | (R)-2,3-Dihydroxy-3-methylpentanoate => H2O + R 2 Oxo 3 methylpentanoate | cytosol | - | WP_013534554.1 | -
Isoleucine dehydrogenase | H2O + L-Isoleucine + Nicotinamide adenine dinucleotide <=> H+ + Nicotinamide adenine dinucleotide - reduced + Ammonium + R 2 Oxo 3 methylpentanoate | cytosol | 1.4.1.20, 1.4.1.9 | WP_013535303.1 | -
Histidinol phosphate transaminase | L-Glutamate + 3-(Imidazol-4-yl)-2-oxopropyl phosphate => 2-Oxoglutarate + H+ + L-Histidinol phosphate | cytosol | 2.6.1.9 | WP_013535405.1 | -
Methylmalonate semialdehyde dehydrogenase  acylating | Coenzyme A + Nicotinamide adenine dinucleotide + S Methylmalonate semialdehyde => CO2 + Nicotinamide adenine dinucleotide - reduced + Propanoyl-CoA | cytosol | - | - | -
Tryptophanase  L cysteine | L-Cysteine + H2O => H+ + Hydrogen sulfide + Ammonium + Pyruvate | cytosol | 4.4.1.1, 4.4.1.28, 4.4.1.8 | WP_013536121.1 | -

Genes: WP_013536189.1, WP_013534554.1, WP_013535405.1, WP_013535303.1, WP_013534901.1, WP_013536121.1